Pathway: N-Glycan biosynthesis - Sporisorium graminicola
KEGG pathway sgra00510
Organism: Sporisorium graminicola (Eukaryotes > Fungi > Basidiomycetes > Ustilaginomycetes)
The steps and any description are KEGG's general ones. This genome's genes are matched to them by orthology.
Class: Metabolism > Glycan biosynthesis and metabolism

## N-glycan precursor trimming (module M00073, complete in this genome)
1. (Glc)3 (GlcNAc)2 (Man)9 (Asn)1 => (Glc)2 (GlcNAc)2 (Man)9 (Asn)1. H2O + G00009 <=> beta-D-Glucose + G00171 (R05979, EC 3.2.1.106). Catalysed by mannosyl-oligosaccharide glucosidase: EX895_005393.
2. (Glc)2 (GlcNAc)2 (Man)9 (Asn)1 => (Glc)1 (GlcNAc)2 (Man)9 (Asn)1. H2O + G00171 <=> D-Glucose + G00010 (R05980, EC 3.2.1.207). Catalysed by mannosyl-oligosaccharide alpha-1,3-glucosidase: EX895_002359.
3. (Glc)1 (GlcNAc)2 (Man)9 (Asn)1 => (GlcNAc)2 (Man)9 (Asn)1. H2O + G00010 <=> D-Glucose + G00011 (R05981, EC 3.2.1.207). Catalysed by mannosyl-oligosaccharide alpha-1,3-glucosidase: EX895_002359.
4. (GlcNAc)2 (Man)9 (Asn)1 => (GlcNAc)2 (Man)8 (Asn)1. H2O + G00011 <=> D-Mannose + G10694 (R06722, EC 3.2.1.209). Catalysed by endoplasmic reticulum Man9GlcNAc2 1,2-alpha-mannosidase: EX895_005073.
5. (GlcNAc)2 (Man)8 (Asn)1 => (GlcNAc)2 (Man)5 (Asn)1. G10694 + 3 H2O <=> G00012 + 3 D-Mannose (R12479, EC 3.2.1.113). Catalysed by mannosyl-oligosaccharide alpha-1,2-mannosidase: EX895_001150.

## N-glycan precursor biosynthesis (module M00055, partly present)
1. Dolichyl phosphate => N-Acetyl-D-glucosaminyldiphosphodolichol. UDP-N-acetyl-alpha-D-glucosamine + Dolichyl phosphate <=> UMP + N-Acetyl-D-glucosaminyldiphosphodolichol (R05969, EC 2.7.8.15). Catalysed by UDP-N-acetylglucosamine--dolichyl-phosphate N-acetylglucosaminephosphotransferase: EX895_001121.
2. N-Acetyl-D-glucosaminyldiphosphodolichol => N,N'-Chitobiosyldiphosphodolichol. UDP-N-acetyl-D-glucosamine + N-Acetyl-D-glucosaminyldiphosphodolichol <=> UDP + N,N'-Chitobiosyldiphosphodolichol (R05970, EC 2.4.1.141). Catalysed by beta-1,4-N-acetylglucosaminyltransferase: EX895_006217; beta-1,4-N-acetylglucosaminyltransferase: EX895_005718.
3. N,N'-Chitobiosyldiphosphodolichol => (GlcNAc)2 (Man)1 (PP-Dol)1. GDP-D-mannose + N,N'-Chitobiosyldiphosphodolichol <=> GDP + G00003 (R05972, EC 2.4.1.142). Catalysed by beta-1,4-mannosyltransferase: EX895_002217.
4. (GlcNAc)2 (Man)1 (PP-Dol)1 => (GlcNAc)2 (Man)2 (PP-Dol)1. GDP-D-mannose + G00003 <=> GDP + G00004 (R05973, EC 2.4.1.132). Catalysed by alpha-1,3/alpha-1,6-mannosyltransferase: EX895_005306.
5. (GlcNAc)2 (Man)2 (PP-Dol)1 => (GlcNAc)2 (Man)3 (PP-Dol)1. GDP-D-mannose + G00004 <=> GDP + G00005 (R06238, EC 2.4.1.257). Catalysed by alpha-1,3/alpha-1,6-mannosyltransferase: EX895_005306.
6. (GlcNAc)2 (Man)3 (PP-Dol)1 => (GlcNAc)2 (Man)4 (PP-Dol)1. G00005 + GDP-D-mannose <=> G10526 + GDP (R06127, EC 2.4.1.131). Catalysed by alpha-1,2-mannosyltransferase: EX895_004604.
7. (GlcNAc)2 (Man)4 (PP-Dol)1 => (GlcNAc)2 (Man)5 (PP-Dol)1. G10526 + GDP-D-mannose <=> G00006 + GDP (R06128, EC 2.4.1.131). Catalysed by alpha-1,2-mannosyltransferase: EX895_004604.
8. (GlcNAc)2 (Man)5 (PP-Dol)1 => (GlcNAc)2 (Man)6 (PP-Dol)1. Reaction R06258. No gene is listed for this step.
9. (GlcNAc)2 (Man)6 (PP-Dol)1 => (GlcNAc)2 (Man)7 (PP-Dol)1. Dolichyl phosphate D-mannose + G10595 <=> Dolichyl phosphate + G10596 (R06259, EC 2.4.1.259). Catalysed by alpha-1,2-mannosyltransferase: EX895_003569.
10. (GlcNAc)2 (Man)7 (PP-Dol)1 => (GlcNAc)2 (Man)8 (PP-Dol)1. Dolichyl phosphate D-mannose + G10596 <=> Dolichyl phosphate + G10597 (R06260, EC 2.4.1.260). Catalysed by alpha-1,6-mannosyltransferase: EX895_000567.
11. (GlcNAc)2 (Man)8 (PP-Dol)1 => (GlcNAc)2 (Man)9 (PP-Dol)1. Dolichyl phosphate D-mannose + G10597 <=> Dolichyl phosphate + G00007 (R06261, EC 2.4.1.261). Catalysed by alpha-1,2-mannosyltransferase: EX895_003569.
12. From the substrate of step 1: Dolichyl phosphate => Dolichyl beta-D-glucosyl phosphate. UDP-glucose + Dolichyl phosphate <=> UDP + Dolichyl beta-D-glucosyl phosphate (R01005, EC 2.4.1.117). Catalysed by dolichyl-phosphate beta-glucosyltransferase: EX895_005976.
13. Dolichyl beta-D-glucosyl phosphate + (GlcNAc)2 (Man)9 (PP-Dol)1 => (Glc)1 (GlcNAc)2 (Man)9 (PP-Dol)1. Reaction R06262. No gene is listed for this step.
14. (Glc)1 (GlcNAc)2 (Man)9 (PP-Dol)1 => (Glc)2 (GlcNAc)2 (Man)9 (PP-Dol)1. Dolichyl D-glucosyl phosphate + G10598 <=> Dolichyl phosphate + G10599 (R06263, EC 2.4.1.265). Catalysed by alpha-1,3-glucosyltransferase: EX895_000828.
15. (Glc)2 (GlcNAc)2 (Man)9 (PP-Dol)1 => (Glc)3 (GlcNAc)2 (Man)9 (PP-Dol)1. Dolichyl D-glucosyl phosphate + G10599 <=> Dolichyl phosphate + G00008 (R06264, EC 2.4.1.256). Catalysed by alpha-1,2-glucosyltransferase: EX895_002908.

## Further reactions
  (GlcNAc)4 (Man)3 (Asn)1 => (GlcNAc)5 (Man)3 (Asn)1. UDP-N-acetyl-D-glucosamine + G00015 <=> UDP + G00019 (R05986, EC 2.4.1.144). Catalysed by beta-1,4-mannosyl-glycoprotein beta-1,4-N-acetylglucosaminyltransferase: EX895_004482.
  (Glc)3 (GlcNAc)2 (Man)9 (PP-Dol)1 + Protein asparagine => Dolichyl diphosphate + (Glc)3 (GlcNAc)2 (Man)9 (Asn)1. Protein asparagine + G00008 <=> Dolichyl diphosphate + G00009 (R05976, EC 2.4.99.18). Catalysed by dolichyl-diphosphooligosaccharide---protein glycosyltransferase: EX895_003041; dolichyl-diphosphooligosaccharide---protein glycosyltransferase subunit 1 (ribophorin I): EX895_002786; dolichyl-diphosphooligosaccharide---protein glycosyltransferase subunit 2 (ribophorin II): EX895_005894; dolichyl-diphosphooligosaccharide---protein glycosyltransferase subunit DAD1/OST2: EX895_002672; dolichyl-diphosphooligosaccharide---protein glycosyltransferase subunit 3/6: EX895_001650; dolichyl-diphosphooligosaccharide---protein glycosyltransferase subunit DDOST/WBP1: EX895_002541.
  GDP-mannose + Dolichyl phosphate => Dolichyl phosphate D-mannose. GDP-mannose + Dolichyl phosphate <=> GDP + Dolichyl phosphate D-mannose (R01009, EC 2.4.1.83). Catalysed by dolichol-phosphate mannosyltransferase: EX895_004714; dolichol phosphate-mannose biosynthesis regulatory protein: EX895_003924.

## Interactions and regulation (reference wiring, genes placed by orthology)
  Key: -> activation, -| inhibition, => induced expression, =| repressed expression, --- binding, -+- dissociation, ..> indirect effect, -/- lost interaction, ... state change.
  EX895_005073 [MAN1B] is linked to EX895_001150 [MAN1A_C] (relation type not given)

## Modules complete in this genome
  N-glycosylation by oligosaccharyltransferase (M00072)
  N-glycan precursor trimming (M00073)
